EMBL GEMs Sandarakinorhabdus limnophila DSM 17366: Arginine and proline metabolism
Organism: Sandarakinorhabdus limnophila DSM 17366
28 reactions and 24 genes.
The model file names no subsystems; reactions are grouped by the subsystem or pathway that their identifiers have in BiGG, VMH, KEGG or MetaCyc, so a group may be only a fragment of its pathway.

reaction | equation | compartment | EC | gene rule | PMID
ACODA: Acetylornithine deacetylase | N2-Acetyl-L-ornithine + H2O -> Acetate + Ornithine | cytosol | 3.5.1.16 | G566_RS0105160 [WP_022679611_1] or G566_RS0107425 [WP_022680044_1] | -
OCBT: Ornithine carbamoyltransferase | Carbamoyl phosphate + Ornithine <-> L-Citrulline + H+ + Phosphate | cytosol | 2.1.3.3 | argF [WP_022678970_1] | -
ARGSS: Argininosuccinate synthase | L-Aspartate + ATP + L-Citrulline -> AMP + N(omega)-(L-Arginino)succinate + H+ + Diphosphate | cytosol | 6.3.4.5 | G566_RS0106770 [WP_029131359_1] | -
ARGSL: Argininosuccinate lyase | N(omega)-(L-Arginino)succinate <-> L-Arginine + Fumarate | cytosol | 4.3.2.1 | WP_029131572.1 | -
ARGDC: Arginine decarboxylase | L-Arginine + H+ -> Agmatine + CO2 | cytosol | 4.1.1.19 | - | -
AGMT: Agmatinase | Agmatine + H2O -> Putrescine + Urea | cytosol | 3.5.3.11 | WP_084706837.1 | -
AST: Arginine succinyltransferase | L-Arginine + Succinyl-CoA -> Coenzyme A + H+ + N2-Succinyl-L-arginine | cytosol | 2.3.1.109 | G566_RS0104160 [WP_022679417_1] | -
SADH: Succinylarginine dihydrolase | 2 H+ + 2 H2O + N2-Succinyl-L-arginine -> CO2 + 2 Ammonium + N2-Succinyl-L-ornithine | cytosol | 3.5.3.23 | G566_RS0101810 [WP_022678969_1] or G566_RS0104150 [WP_022679415_1] | -
SOTA: Succinylornithine transaminase | 2-Oxoglutarate + N2-Succinyl-L-ornithine -> L-Glutamate + N2-Succinyl-L-glutamate 5-semialdehyde | cytosol | 2.6.1.81 | G566_RS0101810 [WP_022678969_1] or G566_RS0104150 [WP_022679415_1] | -
ACGS: N-acetylglutamate synthase | Acetyl-CoA + L-Glutamate -> N-Acetyl-L-glutamate + Coenzyme A + H+ | cytosol | 2.3.1.1 | argJ [WP_022679950_1] | -
ACGK: Acetylglutamate kinase | N-Acetyl-L-glutamate + ATP -> N-Acetyl-L-glutamyl 5-phosphate + ADP | cytosol | 2.7.2.8 | argB [WP_022679912_1] | -
AGPR: N-acetyl-g-glutamyl-phosphate reductase | N-Acetyl-L-glutamate 5-semialdehyde + Nicotinamide adenine dinucleotide phosphate + Phosphate <-> N-Acetyl-L-glutamyl 5-phosphate + H+ + Nicotinamide adenine dinucleotide phosphate - reduced | cytosol | 1.2.1.38 | - | -
ACOTA: Acetylornithine transaminase | N2-Acetyl-L-ornithine + 2-Oxoglutarate <-> N-Acetyl-L-glutamate 5-semialdehyde + L-Glutamate | cytosol | 2.6.1.11 | G566_RS0101810 [WP_022678969_1] | -
NACODA: N-acetylornithine deacetylase | N-Acetyl-L-glutamate 5-semialdehyde + H2O -> Acetate + L-Glutamate 5-semialdehyde | cytosol | - | G566_RS0105160 [WP_022679611_1] or G566_RS0107425 [WP_022680044_1] | -
G5SADs: L-glutamate 5-semialdehyde dehydratase (spontaneous) | L-Glutamate 5-semialdehyde -> 1-Pyrroline-5-carboxylate + H+ + H2O | cytosol | - | none (spontaneous) | -
P5CD: 1-pyrroline-5-carboxylate dehydrogenase | 1-Pyrroline-5-carboxylate + 2 H2O + Nicotinamide adenine dinucleotide -> L-Glutamate + H+ + Nicotinamide adenine dinucleotide - reduced | cytosol | 1.5.1.12 | putA [WP_022681073_1] | -
GLU5K: Glutamate 5-kinase | ATP + L-Glutamate -> ADP + L-Glutamate 5-phosphate | cytosol | 2.7.2.11 | WP_029131193.1 | -
G5SD: Glutamate-5-semialdehyde dehydrogenase | L-Glutamate 5-phosphate + H+ + Nicotinamide adenine dinucleotide phosphate - reduced -> L-Glutamate 5-semialdehyde + Nicotinamide adenine dinucleotide phosphate + Phosphate | cytosol | 1.2.1.41 | G566_RS0103200 [WP_022679240_1] | -
P5CR: Pyrroline-5-carboxylate reductase | 1-Pyrroline-5-carboxylate + 2 H+ + Nicotinamide adenine dinucleotide phosphate - reduced -> Nicotinamide adenine dinucleotide phosphate + L-Proline | cytosol | 1.5.1.2 | proC [WP_022678770_1] | -
PROD2: Proline dehydrogenase | Flavin adenine dinucleotide oxidized + L-Proline -> 1-Pyrroline-5-carboxylate + Flavin adenine dinucleotide reduced + H+ | cytosol | 1.5.99.8 | putA [WP_022681073_1] | -
P5CRx: Pyrroline-5-carboxylate reductase(nadh) | 1-Pyrroline-5-carboxylate + 2 H+ + Nicotinamide adenine dinucleotide - reduced -> Nicotinamide adenine dinucleotide + L-Proline | cytosol | 1.5.99.8 | proC [WP_022678770_1] | -
SGSAD: Succinylglutamic semialdehyde dehydrogenase | H2O + Nicotinamide adenine dinucleotide + N2-Succinyl-L-glutamate 5-semialdehyde -> 2 H+ + Nicotinamide adenine dinucleotide - reduced + N2-Succinyl-L-glutamate | cytosol | 1.2.1.71 | astD [WP_029131242_1] | -
SGDS: Succinylglutamate desuccinylase | H2O + N2-Succinyl-L-glutamate -> L-Glutamate + Succinate | cytosol | 3.5.1.96 | - | -
ORNDC: Ornithine Decarboxylase | H+ + Ornithine -> CO2 + Putrescine | cytosol | 4.1.1.17 | G566_RS13265 [WP_040605298_1] | -
AMPTASEPG: Aminopeptidase (pro-gly) | H2O + L-Prolinylglycine -> Glycine + L-Proline | cytosol | - | G566_RS0102510 [WP_022679108_1] or G566_RS0104450 [WP_022679472_1] or pepN [WP_022680146_1] | -
CBPS: Carbamoyl-phosphate synthase (glutamine-hydrolysing) | 2 ATP + L-Glutamine + H2O + Bicarbonate -> 2 ADP + Carbamoyl phosphate + L-Glutamate + 2 H+ + Phosphate | cytosol | 6.3.5.5 | carB [WP_022679040_1] or carA [WP_022679041_1] or (carB [WP_022679040_1] and carA [WP_022679041_1]) | -
SSALx: Succinate-semialdehyde dehydrogenase (NAD) | H2O + Nicotinamide adenine dinucleotide + Succinic semialdehyde -> 2 H+ + Nicotinamide adenine dinucleotide - reduced + Succinate | cytosol | 1.2.1.24 | G566_RS0108570 [WP_022680260_1] | -
SSALy: Succinate-semialdehyde dehydrogenase (NADP) | H2O + Nicotinamide adenine dinucleotide phosphate + Succinic semialdehyde -> 2 H+ + Nicotinamide adenine dinucleotide phosphate - reduced + Succinate | cytosol | 1.2.1.79 | G566_RS0103830 [WP_022679354_1] or G566_RS0108570 [WP_022680260_1] | -

Genes: argB, argJ, G566_RS0105160, G566_RS0107425, G566_RS0101810, WP_084706837.1, G566_RS0102510, G566_RS0104450, pepN, WP_029131572.1, G566_RS0106770, G566_RS0104160, carB, carA, G566_RS0103200, WP_029131193.1, argF, G566_RS13265, putA, proC, G566_RS0104150, astD, G566_RS0108570, G566_RS0103830